Pathway: Vitamin B6 metabolism - Mucilaginibacter sabulilitoris
KEGG pathway msab00750
Organism: Mucilaginibacter sabulilitoris (Prokaryotes > Bacteria > Bacteroidota > Mucilaginibacter)
Derived from the reference map by orthology, which does not show that the pathway is active here.
Class: Metabolism > Metabolism of cofactors and vitamins

[Reactions]
- 2-Oxo-3-hydroxy-4-phosphobutanoate <=> O-Phospho-4-hydroxy-L-threonine. O-Phospho-4-hydroxy-L-threonine + 2-Oxoglutarate <=> 2-Oxo-3-hydroxy-4-phosphobutanoate + L-Glutamate (R05085, EC 2.6.1.52). Catalysed by phosphoserine aminotransferase: serC (SNE25_16675).
- 3-Amino-2-oxopropyl phosphate => Pyridoxine phosphate. 3-Amino-2-oxopropyl phosphate + 1-Deoxy-D-xylulose 5-phosphate <=> Pyridoxine phosphate + Orthophosphate + 2 H2O (R05838, EC 2.6.99.2). Catalysed by pyridoxine 5-phosphate synthase: SNE25_00040.
- Pyridoxine phosphate => Pyridoxal phosphate. Pyridoxine phosphate + Oxygen <=> Hydrogen peroxide + Pyridoxal phosphate (R00278, EC 1.4.3.5). Catalysed by pyridoxamine 5'-phosphate oxidase: pdxH (SNE25_13900).
- O-Phospho-4-hydroxy-L-threonine => 4-Hydroxy-L-threonine. O-Phospho-4-hydroxy-L-threonine + H2O <=> 4-Hydroxy-L-threonine + Orthophosphate (R05086, EC 4.2.3.1). Catalysed by threonine synthase: thrC (SNE25_01440), SNE25_19150.
- Pyridoxine <=> Pyridoxal. Pyridoxine + NADP+ <=> Pyridoxal + NADPH + H+ (R01708, EC 1.1.1.65). Catalysed by pyridoxine 4-dehydrogenase: SNE25_14095.
- Pyridoxine <=> Pyridoxal. Pyridoxine + Oxygen <=> Pyridoxal + Hydrogen peroxide (R01711, EC 1.4.3.5). Catalysed by pyridoxamine 5'-phosphate oxidase: pdxH.
- Pyridoxamine phosphate => Pyridoxal phosphate. Pyridoxamine phosphate + H2O + Oxygen <=> Pyridoxal phosphate + Ammonia + Hydrogen peroxide (R00277, EC 1.4.3.5). Catalysed by pyridoxamine 5'-phosphate oxidase: pdxH.
- Pyridoxamine <=> Pyridoxal. Pyridoxamine + H2O + Oxygen <=> Pyridoxal + Ammonia + Hydrogen peroxide (R01710, EC 1.4.3.5). Catalysed by pyridoxamine 5'-phosphate oxidase: pdxH.
